# Homologous recombination - Sphingomonas lutea
KEGG pathway slut03440
Organism: Sphingomonas lutea (Prokaryotes > Bacteria > Alphaproteobacteria > Sphingomonas)
The steps and any description are KEGG's general ones. This genome's genes are matched to them by orthology.
Only part of this genome's gene assignments is listed here.
Class: Genetic Information Processing > Replication and repair

Genes
  pnp (H9L13_10830): polyribonucleotide nucleotidyltransferase [K00962; EC 2.7.7.8]
  ruvC (H9L13_03340): crossover junction endodeoxyribonuclease RuvC [K01159; EC 3.1.21.10]
  H9L13_10595: replicative DNA helicase [K02314; EC 5.6.2.3]
  H9L13_07575: DNA primase [K02316; EC 2.7.7.101]
  polA (H9L13_01315): DNA polymerase I [K02335; EC 2.7.7.7]
  dnaE (H9L13_08235): DNA polymerase III subunit alpha [K02337; EC 2.7.7.7]
  H9L13_08490: DNA polymerase III subunit chi [K02339; EC 2.7.7.7]
  H9L13_01470: DNA polymerase III subunit delta [K02340; EC 2.7.7.7]
  dnaQ (H9L13_01530): DNA polymerase III subunit epsilon [K02342; EC 2.7.7.7]
  H9L13_07905: DNA polymerase III subunit gamma/tau [K02343; EC 2.7.7.7]
  ssb (H9L13_01785): single-stranded DNA-binding protein [K03111]
  ruvA (H9L13_03335): Holliday junction branch migration protein RuvA [K03550]
  ruvB (H9L13_03325): Holliday junction branch migration DNA helicase RuvB [K03551; EC 5.6.2.4]
  recA (H9L13_07075): recombinase RecA [K03553]
  H9L13_02825: hypothetical protein [K03565]
  H9L13_03430: RecX family transcriptional regulator [K03565]
  recO (H9L13_09220): DNA repair protein RecO [K03584]
  recF (H9L13_01845): DNA replication/repair protein RecF [K03629]
  recG (H9L13_07460): ATP-dependent DNA helicase RecG [K03655; EC 5.6.2.4]
  H9L13_10410: UvrD-helicase domain-containing protein [K03657; EC 5.6.2.4]
  H9L13_05825: primosomal protein N' [K04066; EC 5.6.2.4]
  recR (H9L13_08640): recombination protein RecR [K06187]
  recJ (H9L13_04630): single-stranded-DNA-specific exonuclease RecJ [K07462; EC 3.1.-.-]
  addA (H9L13_07405): double-strand break repair helicase AddA [K16898; EC 5.6.2.4, 3.1.-.-]
  addB (H9L13_07395): double-strand break repair protein AddB [K16899; EC 5.6.2.4, 3.1.-.-]
